MapMan bin: Solute transport > carrier-mediated transport > MTCC-type transporter activities
Species: Solanum tuberosum
Database: MapMan bin assignment (Mercator4 v7, UniTato)
Identifier: 24.2.13
Parent bin: Solute transport > carrier-mediated transport
Child terms with annotated genes: 24 > 2 > 13 > 24 (2); 24 > 2 > 13 > 22 (2); 24 > 2 > 13 > 14 (1); Solute transport > carrier-mediated transport > MTCC-type transporter activities > adenine nucleotide transporter *(ANT) (7); 24 > 2 > 13 > 21 (2); Solute transport > carrier-mediated transport > MTCC-type transporter activities > adenine nucleotide transporter *(APC) (2); Solute transport > carrier-mediated transport > MTCC-type transporter activities > phosphoadenosine phosphosulfate transporter *(PAPST/TAAC) (1); Solute transport > carrier-mediated transport > MTCC-type transporter activities > adenine nucleotide transporter *(ADNT1) (3); Solute transport > carrier-mediated transport > MTCC-type transporter activities > peroxisomal adenine nucleotide carrier *(PNC) (2); Solute transport > carrier-mediated transport > MTCC-type transporter activities > S-adenosylmethionine transporter *(SAMC) (3); Solute transport > carrier-mediated transport > MTCC-type transporter activities > S-adenosylmethionine transporter *(SAMTL) (2); Solute transport > carrier-mediated transport > MTCC-type transporter activities > peroxisomal NAD+ transporter *(PXN) (2); Solute transport > carrier-mediated transport > MTCC-type transporter activities > NAD+ transporter *(NDT) (2); Solute transport > carrier-mediated transport > MTCC-type transporter activities > nucleotide transporter *(BT) (1); Solute transport > carrier-mediated transport > MTCC-type transporter activities > folate transporter *(FOLT) (2); Solute transport > carrier-mediated transport > MTCC-type transporter activities > glutamate transporter *(BOU) (2); Solute transport > carrier-mediated transport > MTCC-type transporter activities > proton gradient uncoupling protein *(DIC) (2); Solute transport > carrier-mediated transport > MTCC-type transporter activities > mitochondrial succinate/fumarate translocator *(SFC) (1); 24 > 2 > 13 > 16 (1); Solute transport > carrier-mediated transport > MTCC-type transporter activities > phosphate transporter *(PHT3) (6); 24 > 2 > 13 > 18 (1); 24 > 2 > 13 > 19 (2); Solute transport > carrier-mediated transport > MTCC-type transporter activities > coenzyme A transporter *(CoAC) (2); Solute transport > carrier-mediated transport > MTCC-type transporter activities > basic amino acid transporter *(BAC2) (2); Solute transport > carrier-mediated transport > MTCC-type transporter activities > proton gradient uncoupling protein *(PUMP3) (1); Solute transport > carrier-mediated transport > MTCC-type transporter activities > solute transporter (2); Solute transport > carrier-mediated transport > MTCC-type transporter activities > solute transporter (1); Solute transport > carrier-mediated transport > MTCC-type transporter activities > solute transporter (3); Solute transport > carrier-mediated transport > MTCC-type transporter activities > solute transporter (1); Solute transport > carrier-mediated transport > MTCC-type transporter activities > solute transporter (1); Solute transport > carrier-mediated transport > MTCC-type transporter activities > solute transporter (4); Solute transport > carrier-mediated transport > MTCC-type transporter activities > solute transporter (1)

24 > 2 > 13 > 24 (2):
Soltu.DM.09G000900, Soltu.DM.09G011700

24 > 2 > 13 > 22 (2):
Soltu.DM.10G004980, Soltu.DM.02G017360

24 > 2 > 13 > 14 (1):
Soltu.DM.01G000990

Solute transport > carrier-mediated transport > MTCC-type transporter activities > adenine nucleotide transporter *(ANT) (7):
- Soltu.DM.01G010750
- Soltu.DM.01G027610
- Soltu.DM.06G025410
- Soltu.DM.07G020020
- Soltu.DM.08G013170
- Soltu.DM.10G004020
- Soltu.DM.11G018210

24 > 2 > 13 > 21 (2):
Soltu.DM.01G022030 Soltu.DM.12G001300

Solute transport > carrier-mediated transport > MTCC-type transporter activities > adenine nucleotide transporter *(APC) (2):
Soltu.DM.03G032350, Soltu.DM.06G024610

Solute transport > carrier-mediated transport > MTCC-type transporter activities > phosphoadenosine phosphosulfate transporter *(PAPST/TAAC) (1):
Soltu.DM.09G008280

Solute transport > carrier-mediated transport > MTCC-type transporter activities > adenine nucleotide transporter *(ADNT1) (3):
Soltu.DM.08G028760, Soltu.DM.10G005650, Soltu.DM.01G034680

Solute transport > carrier-mediated transport > MTCC-type transporter activities > peroxisomal adenine nucleotide carrier *(PNC) (2):
- Soltu.DM.01G024470
- Soltu.DM.01G038470

Solute transport > carrier-mediated transport > MTCC-type transporter activities > S-adenosylmethionine transporter *(SAMC) (3):
- Soltu.DM.04G023960
- Soltu.DM.12G007490
- Soltu.DM.04G023840

Solute transport > carrier-mediated transport > MTCC-type transporter activities > S-adenosylmethionine transporter *(SAMTL) (2):
Soltu.DM.04G019390, Soltu.DM.04G019400

Solute transport > carrier-mediated transport > MTCC-type transporter activities > peroxisomal NAD+ transporter *(PXN) (2):
Soltu.DM.04G000900, Soltu.DM.05G022660

Solute transport > carrier-mediated transport > MTCC-type transporter activities > NAD+ transporter *(NDT) (2):
Soltu.DM.05G003710, Soltu.DM.09G023800

Solute transport > carrier-mediated transport > MTCC-type transporter activities > nucleotide transporter *(BT) (1):
Soltu.DM.08G011710

Solute transport > carrier-mediated transport > MTCC-type transporter activities > folate transporter *(FOLT) (2):
- Soltu.DM.02G024580
- Soltu.DM.02G030970

Solute transport > carrier-mediated transport > MTCC-type transporter activities > glutamate transporter *(BOU) (2):
Soltu.DM.06G018560, Soltu.DM.10G028240

Solute transport > carrier-mediated transport > MTCC-type transporter activities > proton gradient uncoupling protein *(DIC) (2):
- Soltu.DM.05G021160
- Soltu.DM.11G003140

Solute transport > carrier-mediated transport > MTCC-type transporter activities > mitochondrial succinate/fumarate translocator *(SFC) (1):
- Soltu.DM.10G022580

24 > 2 > 13 > 16 (1):
Soltu.DM.06G032590

Solute transport > carrier-mediated transport > MTCC-type transporter activities > phosphate transporter *(PHT3) (6):
Soltu.DM.03G019620, Soltu.DM.02G034540, Soltu.DM.06G027860, Soltu.DM.03G019640, Soltu.DM.03G003210, Soltu.DM.01G051940

24 > 2 > 13 > 18 (1):
- Soltu.DM.04G026310

24 > 2 > 13 > 19 (2):
Soltu.DM.01G034630, Soltu.DM.03G022900

Solute transport > carrier-mediated transport > MTCC-type transporter activities > coenzyme A transporter *(CoAC) (2):
Soltu.DM.12G025760 Soltu.DM.08G013010

Solute transport > carrier-mediated transport > MTCC-type transporter activities > basic amino acid transporter *(BAC2) (2):
- Soltu.DM.03G034650
- Soltu.DM.06G023230

Solute transport > carrier-mediated transport > MTCC-type transporter activities > proton gradient uncoupling protein *(PUMP3) (1):
- Soltu.DM.05G005340

Solute transport > carrier-mediated transport > MTCC-type transporter activities > solute transporter (2):
Soltu.DM.06G007240 Soltu.DM.09G001550

Solute transport > carrier-mediated transport > MTCC-type transporter activities > solute transporter (1):
- Soltu.DM.03G037790

Solute transport > carrier-mediated transport > MTCC-type transporter activities > solute transporter (3):
- Soltu.DM.04G021250
- Soltu.DM.05G021420
- Soltu.DM.04G029690

Solute transport > carrier-mediated transport > MTCC-type transporter activities > solute transporter (1):
Soltu.DM.11G006340

Solute transport > carrier-mediated transport > MTCC-type transporter activities > solute transporter (1):
Soltu.DM.08G027820

Solute transport > carrier-mediated transport > MTCC-type transporter activities > solute transporter (4):
- Soltu.DM.03G036730
- Soltu.DM.02G030680
- Soltu.DM.01G018220
- Soltu.DM.12G004350

Solute transport > carrier-mediated transport > MTCC-type transporter activities > solute transporter (1):
- Soltu.DM.09G022720
